Amino acid metabolism > biosynthesis > serine family > non-photorespiratory serine
Ceratophyllum demersum, MapMan bin assignment (PLAZA 5.0)

Identifier: 4.1.4.1
Parent bin: Amino acid metabolism > biosynthesis > serine family
Child terms with annotated genes: Amino acid metabolism > biosynthesis > serine family > non-photorespiratory serine > phosphoglycerate dehydrogenase (8); Amino acid metabolism > biosynthesis > serine family > non-photorespiratory serine > phosphoserine aminotransferase (2); Amino acid metabolism > biosynthesis > serine family > non-photorespiratory serine > phosphoserine phosphatase (2)

Amino acid metabolism > biosynthesis > serine family > non-photorespiratory serine > phosphoglycerate dehydrogenase (8):
- CDE02G1574
- CDE05G3014
- CDE02G1108
- CDE04G0202
- CDE01G0109
- CDE02G0739
- CDE06G2051
- CDE02G2155

Amino acid metabolism > biosynthesis > serine family > non-photorespiratory serine > phosphoserine aminotransferase (2):
CDE10G0952 CDE10G0671

Amino acid metabolism > biosynthesis > serine family > non-photorespiratory serine > phosphoserine phosphatase (2):
- CDE06G0240
- CDE07G0155
